Organism: Aegilops tauschii
Source: MapMan bin assignment (PLAZA 5.0)

Genes assigned to this bin (3):
- AET5Gv20576300
- AET3Gv20651800
- AET3Gv20673500

MapMan bin: Lipid metabolism > lipid droplet-associated activities > associated factor (OBAP)
Identifier: 5.9.7
Parent bin: Lipid metabolism > lipid droplet-associated activities
